TRNA-queuosine biosynthesis in Methyloceanibacter superfactus

Class: tRNA modification. Proteins placed by automatic annotation (unreviewed entries).

Member: preQ1 synthase (EC 1.7.1.13). Genes: queF (AUC69_02295, A0A1E3VQY2)
  7-aminomethyl-7-carbaguanine + 2 NADP(+) = 7-cyano-7-carbaguanine + 2 NADPH + 3 H(+) [RHEA:13409]
Member: tRNA-guanosine(34) preQ1 transglycosylase (EC 2.4.2.29). Genes: tgt (AUC69_04470, A0A1E3VIV9)
  7-aminomethyl-7-carbaguanine + guanosine(34) in tRNA = 7-aminomethyl-7-carbaguanosine(34) in tRNA + guanine [RHEA:24104]
Member: S-adenosylmethionine:tRNA ribosyltransferase-isomerase (EC 2.4.99.17). Genes: queA (AUC69_04465, A0A1E3VIW1)
  7-aminomethyl-7-carbaguanosine(34) in tRNA + S-adenosyl-L-methionine = epoxyqueuosine(34) in tRNA + adenine + L-methionine + 2 H(+) [RHEA:32155]
Member: epoxyqueuosine reductase (EC 1.17.99.6). Genes: queG (AUC69_05975, A0A1E3W7H5)
  epoxyqueuosine(34) in tRNA + AH2 = queuosine(34) in tRNA + A + H2O [RHEA:32159]
